# Protein biosynthesis > organelle machinery > plastidial ribosome > plastidial ribosome-associated proteins > ribosome biogenesis factor (CRASS)

Organism: Gossypium hirsutum
Source: MapMan bin assignment (PLAZA 5.0)

Genes assigned to this bin (8):
- Gohir.A08G189616
- Gohir.A05G112101
- Gohir.D11G192101
- Gohir.A13G059250
- Gohir.D12G031850
- Gohir.D07G225400
- Gohir.A07G218300
- Gohir.D05G332600

Identifier: 17.7.2.3.3
Parent bin: Protein biosynthesis > organelle machinery > plastidial ribosome > plastidial ribosome-associated proteins
